AGORA2 Mobiluncus mulieris ATCC 35239: Methionine and cysteine metabolism
Organism: Mobiluncus mulieris ATCC 35239
14 reactions and 11 genes.
Reactions are grouped by the subsystem they have in other AGORA2 strains.

reaction | equation | compartment | EC | gene rule | PMID
5MTHCYST: Methyltransferase | 5 Methyltetrahydropteroyltri L glutamate + S-Adenosyl-L-homocysteine + H+ ⇌ S-Adenosyl-L-methionine + Tetrahydropteroyltri L glutamate | cytoplasm | 2.1.1.- | HMPREF0580_RS10740 | -
AHCYSNS_r: S-adenosylhomocysteine nucleosidase reversible | S-Adenosyl-L-homocysteine + H2O ⇌ Adenine + S-Ribosyl-L-homocysteine | cytoplasm | 3.2.2.9 | HMPREF0580_RS01045 and HMPREF0580_RS01045 | -
RHCCE: S-ribosylhomocysteine cleavage enzyme | S-Ribosyl-L-homocysteine → 4,5-dihydroxy-2,3-pentanedione + L-homocysteine | cytoplasm | 4.4.1.21 | HMPREF0580_RS01050 | -
AHSERL3: O-Acetyl-L-homoserine acetate-lyase | O-Acetyl-L-homoserine + Reduced thioredoxin + thiosulfate(2-) ⇌ Acetate + H+ + L-homocysteine + Sulfite + Oxidized thioredoxin | cytoplasm | 2.5.1.49 | HMPREF0580_RS10730 | -
CYSS3r: cysteine synthase (Thiosulfate) | O-Acetyl-L-serine + Reduced thioredoxin + thiosulfate(2-) ⇌ Acetate + L-cysteine + H+ + Sulfite + Oxidized thioredoxin | cytoplasm | 2.5.1.47 | HMPREF0580_RS05095 | -
MTHPTGHM: 5 methyltetrahydropteroyltriglutamate homocysteine S methyltransferase | 5 Methyltetrahydropteroyltri L glutamate + L-homocysteine → L-methionine + Tetrahydropteroyltri L glutamate | cytoplasm | 2.1.1.14 | HMPREF0580_RS10740 | -
METAT: Methionine Adenosyltransferase | ATP + H2O + L-methionine → S-Adenosyl-L-methionine + phosphate + Diphosphate | cytoplasm | 2.5.1.6 | HMPREF0580_RS06975 or HMPREF0580_RS00755 | -
CYSTL: cystathionine b-lyase | L-cystathionine + H2O → L-homocysteine + Ammonium + Pyruvate | cytoplasm | 4.4.1.8 | HMPREF0580_RS09575 | -
HSERTA: homoserine O-trans-acetylase | Acetyl-CoA + L-homoserine ⇌ O-Acetyl-L-homoserine + CoA | cytoplasm | 2.3.1.31 | HMPREF0580_RS10745 | -
AHSERL2: O-acetylhomoserine (thiol)-lyase | O-Acetyl-L-homoserine + Hydrogen sulfide → Acetate + H+ + L-homocysteine | cytoplasm | 2.5.1.49 | HMPREF0580_RS10730 | -
SERATi: Serine acetyltransferase (EC 2.3.1.30) | Acetyl-CoA + L-serine → O-Acetyl-L-serine + CoA | cytoplasm | 2.3.1.30 | HMPREF0580_RS05090 | -
CYSS: cysteine synthase | O-Acetyl-L-serine + Hydrogen sulfide → Acetate + L-cysteine + H+ | cytoplasm | 2.5.1.47 | HMPREF0580_RS05095 | -
SHSL2: O-succinylhomoserine lyase (H2S), irreversible | Hydrogen sulfide + O-Succinyl-L-homoserine → H+ + L-homocysteine + Succinate | cytoplasm | 4.2.99.9 | HMPREF0580_RS10730 | -
r0060: L-Serine Ammonia-Lyase Ec:4.3.1.17 | L-serine → Ammonium + Pyruvate | cytoplasm | 4.3.1.17 | HMPREF0580_RS07200 and HMPREF0580_RS07200 | -